Organism: Halopenitus persicus. Proteins placed by automatic annotation (unreviewed entries).

Sub-pathway: AMP from ADP
Step 1 of 1: adenylate kinase (EC 2.7.4.3). Genes: adk (SAMN05216564_106145, A0A1H3KT79)
  AMP + ATP = 2 ADP [RHEA:12973]

Pathway: AMP biosynthesis via salvage pathway (purine metabolism) in Halopenitus persicus.
